One subsystem of EMBL GEMs Mycobacterium europaeum CSUR P1344, a genome-scale metabolic model of Mycobacterium europaeum CSUR P1344: 16 reactions and 15 genes.
The model file names no subsystems; reactions are grouped by the subsystem or pathway that their identifiers have in BiGG, VMH, KEGG or MetaCyc, so a group may be only a fragment of its pathway.

- H+ + 2 Pyruvate → (S)-2-Acetolactate + CO2 in the cytosol. Acetolactate synthase (EC 2.2.1.6), encoded by WP_090422447.1 or (WP_085239566.1 and WP_085241033.1) or (WP_085241033.1 and WP_090418598.1) or (WP_085241033.1 and WP_090422985.1).
- (R)-2,3-Dihydroxy-3-methylbutanoate → 3-Methyl-2-oxobutanoate + H2O in the cytosol. Dihydroxy-acid dehydratase (2,3-dihydroxy-3-methylbutanoate) (EC 4.2.1.9), encoded by WP_085240384.1 or WP_090419895.1.
- 3-Methyl-2-oxobutanoate + Acetyl-CoA + H2O → 3-Carboxy-3-hydroxy-4-methylpentanoate + CoA + H+ in the cytosol. 2-isopropylmalate synthase (EC 2.3.3.13), encoded by WP_085241293.1.
- 2-Isopropylmaleate + H2O ⇌ 3-Carboxy-3-hydroxy-4-methylpentanoate in the cytosol. 2-isopropylmalate hydratase (EC 4.2.1.33), encoded by WP_085241014.1 and WP_085241178.1.
- H2O + NAD+ + L-Valine ⇌ 3-Methyl-2-oxobutanoate + H+ + NADH + Ammonium in the cytosol. Valine dehydrogenase (EC 1.4.1.23, 1.4.1.9), encoded by WP_085243232.1.
- 2-Oxoglutarate + L-Valine ⇌ 3-Methyl-2-oxobutanoate + L-Glutamate in the cytosol. Valine transaminase (EC 2.6.1.6), encoded by WP_090422345.1.
- 2-Oxoglutarate + L-Isoleucine ⇌ (S)-3-Methyl-2-oxopentanoate + L-Glutamate in the cytosol. Isoleucine transaminase (EC 2.6.1.42), encoded by WP_090422345.1.
- 2-Oxoglutarate + L-Leucine ⇌ 4-Methyl-2-oxopentanoate + L-Glutamate in the cytosol. Leucine transaminase (EC 2.6.1.67), encoded by WP_090422345.1.
- H2O + L-Leucine + NAD+ ⇌ 4-Methyl-2-oxopentanoate + H+ + NADH + Ammonium in the cytosol. L leucine dehydrogenase (EC 1.4.1.9), encoded by WP_085243232.1.
- 3-Carboxy-2-hydroxy-4-methylpentanoate + NAD+ → 3-Carboxy-4-methyl-2-oxopentanoate + H+ + NADH in the cytosol. 3-isopropylmalate dehydrogenase (EC 1.1.1.85), encoded by WP_085241025.1.
- 3-Carboxy-4-methyl-2-oxopentanoate + H+ → 4-Methyl-2-oxopentanoate + CO2 in the cytosol. 2-Oxo-4-methyl-3-carboxypentanoate decarboxylation (EC 1.1.1.85), spontaneous (no gene).
- 3-Carboxy-2-hydroxy-4-methylpentanoate ⇌ 2-Isopropylmaleate + H2O in the cytosol. 3-isopropylmalate dehydratase (EC 4.2.1.33), encoded by WP_085241014.1 and WP_085241178.1.
- L-Threonine → 2-Oxobutanoate + Ammonium in the cytosol. L-threonine deaminase (EC 4.3.1.19), encoded by WP_085238525.1.
- 2-Oxobutanoate + H+ + Pyruvate → (S)-2-Aceto-2-hydroxybutanoate + CO2 in the cytosol. 2-aceto-2-hydroxybutanoate synthase (EC 2.2.1.6), encoded by WP_090422447.1.
- (S)-2-Aceto-2-hydroxybutanoate + H+ + NADPH ⇌ (R)-2,3-Dihydroxy-3-methylpentanoate + NADP+ in the cytosol. Ketol-acid reductoisomerase (2-Acetolactate) (EC 1.1.1.86), encoded by WP_085241031.1.
- (R)-2,3-Dihydroxy-3-methylpentanoate → (S)-3-Methyl-2-oxopentanoate + H2O in the cytosol. Dihydroxy-acid dehydratase (2,3-dihydroxy-3-methylpentanoate) (EC 4.2.1.9), encoded by WP_085240384.1.

Genes: WP_090422447.1, WP_085239566.1, WP_085241033.1, WP_090418598.1, WP_090422985.1, WP_085240384.1, WP_090419895.1, WP_090422345.1, WP_085241025.1, WP_085241014.1, WP_085241178.1, WP_085241293.1, WP_085241031.1, WP_085243232.1, WP_085238525.1

Subsystem: Valine, leucine, and isoleucine metabolism